Organism: Rattus norvegicus (translated from human by orthology)
Evidence: text mining, prediction, high-throughput screens or automatic expansion of pathway diagrams; not curated as such by hand

Text-mined or predicted regulation:
A0A8I5ZY95 induces transcription of [this gene product] [ExTRI; PMID 1425593, 15601869, 1741383, 18195047, 19841477, 7884901, 8423989, 8491193, 8510924, 8657104, 8982077, 9714701]
Cebpb (CCAAT/enhancer-binding protein beta) induces transcription of [this gene product] [ExTRI; PMID 15601869, 18195047, 8491193, 8657104, 8982077]
Mybl1 induces transcription of [this gene product] [ExTRI; PMID 7987850, 8246954]
A6JX14 induces transcription of [this gene product] [ExTRI; PMID 1425593]
Ets2 induces transcription of [this gene product] [ExTRI; PMID 1741383]
Fos (Protein c-Fos) induces transcription of [this gene product] [ExTRI, PAZAR, DoRothEA confidence D; PMID 1741383]
Jun (Transcription factor Jun) induces transcription of [this gene product] [ExTRI; PMID 1741383]
Myc (Myc proto-oncogene protein) induces transcription of [this gene product] [ExTRI; PMID 1741383]
Rara induces transcription of [this gene product] [ExTRI; PMID 9714701]
Transcription factors without a cited paper, each regulates transcription of [this gene product]: A6IHU9, Egr1, Foxa1, Hnf4a, Spi1, Tfap2c, Zfp263 [PAZAR, DoRothEA confidence D]; Snapc4 [ReMap, DoRothEA confidence D]

Target: Timm17a
Identifier: A0A8I6ANA6